Pyrimidine catabolism in Intestinibacter bartlettii ERR1022395
Subsystem of AGORA2 Intestinibacter bartlettii ERR1022395, a genome-scale metabolic model of Intestinibacter bartlettii ERR1022395, version 2.01. It holds 8 reactions and 6 genes.
Reactions are grouped by the subsystem they have in other AGORA2 strains.

reaction | equation | compartment | EC | gene rule | PMID
DCMP Deaminase | dCMP + H2O + H+ ⇌ dUMP + Ammonium | cytoplasm | 3.5.4.12 | ERR1022395.contigs.RAST.CDS.1095 | -
5-Nucleotidase (dUMP) | dUMP + H2O → Deoxyuridine + phosphate | cytoplasm | 3.1.3.5, 3.1.3.89 | ERR1022395.contigs.RAST.CDS.2599 | -
Deoxycytidine Deaminase | Deoxycytidine + H2O + H+ → Deoxyuridine + Ammonium | cytoplasm | 3.5.4.5 | ERR1022395.contigs.RAST.CDS.2204 | -
DUTP Diphosphatase | dUTP + H2O → dUMP + H+ + Diphosphate | cytoplasm | 3.6.1.-, 3.6.1.23, 3.6.1.9 | ERR1022395.contigs.RAST.CDS.2390 | -
P1,P4-Bis(5-nucleosyl)-tetraphosphate nucleotidohydrolase | H2O + P1,P4-Bis(5-uridyl) tetraphosphate; UppppU ⇌ 2 H+ + UMP + UTP | cytoplasm | 3.6.1.17 | ERR1022395.contigs.RAST.CDS.2415 | -
Cytidine Deaminase | Cytidine + H2O + H+ → Ammonium + Uridine | cytoplasm | 3.5.4.5 | ERR1022395.contigs.RAST.CDS.2204 | -
Pyrimidine-Nucleoside Phosphorylase (Uracil) | phosphate + Uridine ⇌ alpha-D-Ribose 1-phosphate + uracil | cytoplasm | 2.4.2.2, 2.4.2.3 | ERR1022395.contigs.RAST.CDS.2056 | -
pyrimidine nucleoside phosphorylase cytosine | cytosine + alpha-D-Ribose 1-phosphate ⇌ Cytidine + phosphate | cytoplasm | 2.4.2.2 | ERR1022395.contigs.RAST.CDS.2056 | -

Genes: ERR1022395.contigs.RAST.CDS.2204, ERR1022395.contigs.RAST.CDS.1095, ERR1022395.contigs.RAST.CDS.2390, ERR1022395.contigs.RAST.CDS.2599, ERR1022395.contigs.RAST.CDS.2056, ERR1022395.contigs.RAST.CDS.2415